D-alanine biosynthesis in Methylacidimicrobium tartarophylax

Class: Amino-acid biosynthesis. Proteins placed by automatic annotation (unreviewed entries).

Sub-pathway: D-alanine from L-alanine
Step 1 of 1: alanine racemase (EC 5.1.1.1). Genes: alr (MAMT_01548, A0A5E6MGS0)
  L-alanine = D-alanine [RHEA:20249]
